Organism: Streptomyces mimosae. Proteins placed by automatic annotation (unreviewed entries).

Other members. Genes: FH607_001240 (A0A5N6ARB5)

Pathway: L-arabinan degradation (glycan metabolism) in Streptomyces mimosae.
